Cryptococcus neoformans var. grubii H99 (sysyboom/iCNG99): Thiamine metabolism
Organism: Cryptococcus neoformans
11 reactions and 8 genes.

1. thiamin monophosphate phosphohydrolase, EC 3.1.3.1, 3.1.3.2, 3.1.3.100
   Thiamin monophosphate + H2O + H+ => Thiamine + Orthophosphate  (cytoplasm)
   Genes: CNAG_03871 or CNAG_06967 or CNAG_02944
   Note: homology;annotation

2. ATP:thiamine diphosphotransferase, EC 2.7.6.2
   Thiamine + ATP => Thiamin diphosphate + 2 H+ + AMP  (cytoplasm)
   Genes: CNAG_04440
   Note: homology;annotation

3. ADP:thiamin-diphosphate phosphotransferase, EC 2.7.4.3
   Thiamin diphosphate + ADP => Thiamin triphosphate + H+ + AMP  (cytoplasm)
   Genes: CNAG_02007 or CNAG_00877
   Note: homology;annotation;merlin

4. Thiamin hydrolase, EC 3.5.99.2
   Thiamine + H2O => H+ + 5-(2-Hydroxyethyl)-4-methylthiazole + 4-Amino-5-hydroxymethyl-2-methylpyrimidine  (cytoplasm)
   Genes: CNAG_03592
   Note: homology;annotation

5. ATP:4-amino-5-hydroxymethyl-2-methylpyrimidine 5-phosphotransferase, EC 2.7.1.49
   ATP + 4-Amino-5-hydroxymethyl-2-methylpyrimidine => 2 H+ + ADP + 4-Amino-2-methyl-5-(phosphooxymethyl)pyrimidine  (cytoplasm)
   Genes: CNAG_03592
   Note: homology;annotation

6. ATP:4-amino-2-methyl-5-phosphomethylpyrimidine phosphotransferase, EC 2.7.4.7
   H+ + ATP + 4-Amino-2-methyl-5-(phosphooxymethyl)pyrimidine => ADP + 4-Amino-5-hydroxymethyl-2-methylpyrimidine diphosphate  (cytoplasm)
   Genes: CNAG_03592
   Note: homology;annotation

7. thiamin monophosphate phosphohydrolase, EC 3.1.3.1, 3.1.3.2, 3.1.3.100
   Thiamin monophosphate + H2O + H+ => Thiamine + Orthophosphate  (extracellular)
   Genes: CNAG_03871 or CNAG_06967 or CNAG_02944
   Note: homology;annotation

8. thiamin monophosphate phosphohydrolase, EC 3.1.3.1, 3.1.3.2, 3.1.3.100
   Thiamin monophosphate + H2O + H+ => Thiamine + Orthophosphate  (nucleus)
   Genes: CNAG_03871 or CNAG_06967 or CNAG_02944
   Note: homology;annotation

9. 4-amino-5-aminomethyl-2-methylpyrimidine aminohydrolase, EC 3.5.99.2, 3.5.99.-
   H2O + H+ + 4-Amino-5-aminomethyl-2-methylpyrimidine => Ammonia + 4-Amino-5-hydroxymethyl-2-methylpyrimidine  (cytoplasm)
   Genes: CNAG_03592
   Note: homology;annotation

10. ADP:thiamin-diphosphate phosphotransferase, EC 2.7.4.3
   Thiamin diphosphate + ADP => Thiamin triphosphate + H+ + AMP  (mitochondria)
   Genes: CNAG_02007 or CNAG_00877
   Note: homology;annotation;merlin

11. L-cysteine:[enzyme]-cysteine sulfurtransferase, EC 2.8.1.7
   L-Cysteine + H+ + [Enzyme]-cysteine => L-Alanine + [Enzyme]-S-sulfanylcysteine  (mitochondria)
   Genes: CNAG_01442
   Note: homology;annotation